Organism: Aquariibacter albus. Proteins placed by automatic annotation (unreviewed entries).

Sub-pathway: dUMP from dCTP (dUTP route)
Step 1 of 2: dCTP deaminase (EC 3.5.4.13). Genes: dcd (H4F90_10180, A0A839HSL3)
  dCTP + H2O + H(+) = dUTP + NH4(+) [RHEA:22680]

Pathway: dUMP biosynthesis (pyrimidine metabolism) in Aquariibacter albus.
